# Tyrosine metabolism - Denitrificimonas caeni
KEGG pathway dce00350
Organism: Denitrificimonas caeni (Prokaryotes > Bacteria > other Gammaproteobacteria > Denitrificimonas)
Derived from the reference map by orthology, which does not show that the pathway is active here.
Class: Metabolism > Amino acid metabolism

## Reactions
  L-Tyrosine <=> 3-(4-Hydroxyphenyl)pyruvate. L-Tyrosine + 2-Oxoglutarate <=> 3-(4-Hydroxyphenyl)pyruvate + L-Glutamate (R00734, EC 2.6.1.57, 2.6.1.9). Catalysed by histidinol-phosphate aminotransferase: hisC (O6P33_04300), hisC (O6P33_08660); aromatic-amino-acid transaminase: O6P33_08760.
  4-Hydroxyphenylacetaldehyde => 4-Hydroxyphenylethanol. 4-Hydroxyphenylethanol + NAD+ <=> 4-Hydroxyphenylacetaldehyde + NADH + H+ (R04304, EC 1.1.1.90). Catalysed by aryl-alcohol dehydrogenase: O6P33_02015.
  Succinate semialdehyde => Succinate. Succinate semialdehyde + NAD+ + H2O <=> Succinate + NADH + H+ (R00713, EC 1.2.1.16). Catalysed by succinate-semialdehyde dehydrogenase / glutarate-semialdehyde dehydrogenase: gabD (O6P33_02435).
  Succinate semialdehyde => Succinate. Succinate semialdehyde + NADP+ + H2O <=> Succinate + NADPH + H+ (R00714, EC 1.2.1.16, 1.2.1.79). Catalysed by succinate-semialdehyde dehydrogenase / glutarate-semialdehyde dehydrogenase: gabD.
  3,4-Dihydroxyphenylethyleneglycol <=> 3,4-Dihydroxymandelaldehyde. 3,4-Dihydroxyphenylethyleneglycol + NAD+ <=> 3,4-Dihydroxymandelaldehyde + NADH + H+ (R04880, EC 1.1.1.1). Catalysed by S-(hydroxymethyl)glutathione dehydrogenase / alcohol dehydrogenase: O6P33_07110; alcohol dehydrogenase: O6P33_11875.
